One carbon pool by folate - Paracoccus zhejiangensis
KEGG pathway pzh00670
Organism: Paracoccus zhejiangensis (Prokaryotes > Bacteria > Alphaproteobacteria > Paracoccus)
Genes are placed on KEGG's reference pathway by orthology. The organism may not use every step.
Class: Metabolism > Metabolism of cofactors and vitamins

## C1-unit interconversion, prokaryotes (module M00140, complete in this genome)
1) Tetrahydrofolate <=> 5,10-Methylenetetrahydrofolate. 5,10-Methylenetetrahydrofolate + Glycine + H2O <=> Tetrahydrofolate + L-Serine (R00945, EC 2.1.2.1). Catalysed by glycine hydroxymethyltransferase: glyA (CX676_01095), CX676_03890, glyA (CX676_04810).
2) 5,10-Methylenetetrahydrofolate <=> 5,10-Methenyltetrahydrofolate. 5,10-Methylenetetrahydrofolate + NADP+ <=> 5,10-Methenyltetrahydrofolate + NADPH (R01220, EC 1.5.1.5). Catalysed by methylenetetrahydrofolate dehydrogenase (NADP+) / methenyltetrahydrofolate cyclohydrolase: CX676_01825, CX676_04850, CX676_11325.
3) 5,10-Methenyltetrahydrofolate <=> 10-Formyltetrahydrofolate. 5,10-Methenyltetrahydrofolate + H2O <=> 10-Formyltetrahydrofolate + H+ (R01655, EC 3.5.4.9). Catalysed by methylenetetrahydrofolate dehydrogenase (NADP+) / methenyltetrahydrofolate cyclohydrolase: CX676_01825, CX676_04850, CX676_11325.
4) 10-Formyltetrahydrofolate <=> Tetrahydrofolate. Tetrahydrofolate + Formate + ATP <=> ADP + Orthophosphate + 10-Formyltetrahydrofolate (R00943, EC 6.3.4.3). Catalysed by formate--tetrahydrofolate ligase: CX676_04855, CX676_15680.

## Betaine biosynthesis, choline => betaine (module M00555, complete in this genome)
1) Choline => Betaine aldehyde. Choline + Acceptor <=> Betaine aldehyde + Reduced acceptor (R01025, EC 1.1.99.1). Catalysed by choline dehydrogenase: betA (CX676_03465).
2) Betaine aldehyde => Betaine. Betaine aldehyde + NAD+ + H2O <=> Betaine + NADH + 2 H+ (R02565, EC 1.2.1.8). Catalysed by betaine-aldehyde dehydrogenase: CX676_03455. Alternatively: Betaine aldehyde + NADP+ + H2O <=> Betaine + NADPH + 2 H+ (R02566, EC 1.2.1.8). Catalysed by betaine-aldehyde dehydrogenase: CX676_03455.

## Methionine degradation (module M00035, partly present)
1) L-Methionine => S-Adenosyl-L-methionine. Orthophosphate + Diphosphate + S-Adenosyl-L-methionine <=> ATP + L-Methionine + H2O (R00177, EC 2.5.1.6). Catalysed by S-adenosylmethionine synthetase: CX676_05775.
2) S-Adenosyl-L-methionine => S-Adenosyl-L-homocysteine. Reaction R04858. No gene is listed for this step.
3) S-Adenosyl-L-homocysteine => L-Homocysteine. S-Adenosyl-L-homocysteine + H2O <=> Adenosine + L-Homocysteine (R00192, EC 3.13.2.1). Catalysed by adenosylhomocysteinase: CX676_05770.
4) L-Serine + L-Homocysteine => L-Cystathionine. Reaction R01290. No gene is listed for this step.

## Further reactions
  N,N-Dimethylglycine => Sarcosine. N,N-Dimethylglycine + Tetrahydrofolate + Electron-transferring flavoprotein <=> Sarcosine + 5,10-Methylenetetrahydrofolate + Reduced electron-transferring flavoprotein (R01565, EC 1.5.8.4). Catalysed by dimethylglycine dehydrogenase: CX676_08395, CX676_11705.
  5-Methyltetrahydrofolate <=> Tetrahydrofolate. 5-Methyltetrahydrofolate + L-Homocysteine <=> Tetrahydrofolate + L-Methionine (R00946, EC 2.1.1.13). Catalysed by 5-methyltetrahydrofolate--homocysteine methyltransferase: CX676_01450, CX676_07035.
  Tetrahydrofolate <=> 5,10-Methylenetetrahydrofolate. [Protein]-S8-aminomethyldihydrolipoyllysine + Tetrahydrofolate <=> Dihydrolipoylprotein + 5,10-Methylenetetrahydrofolate + Ammonia (R04125, EC 2.1.2.10). Catalysed by glycine cleavage system T protein (aminomethyltransferase): gcvT (CX676_14245).
  5,10-Methylenetetrahydrofolate <=> Tetrahydrofolate. 5,10-Methylenetetrahydrofolate + dUMP + NADPH + H+ <=> Tetrahydrofolate + dTMP + NADP+ (R06613, EC 2.1.1.148). Catalysed by thymidylate synthase (FAD): CX676_02620.
  5,10-Methylenetetrahydrofolate => 5-Methyltetrahydrofolate. 5-Methyltetrahydrofolate + NAD+ <=> 5,10-Methylenetetrahydrofolate + NADH + H+ (R07168, EC 1.5.1.54). Catalysed by methylenetetrahydrofolate reductase (NADH): metF (CX676_02035), CX676_07030.
  5,10-Methenyltetrahydrofolate => Folinic acid. Folinic acid <=> 5,10-Methenyltetrahydrofolate + H2O (R02300, EC 2.1.2.10). Catalysed by glycine cleavage system T protein (aminomethyltransferase): gcvT.
  Folinic acid => 5,10-Methenyltetrahydrofolate. ATP + Folinic acid + H+ <=> ADP + Orthophosphate + 5,10-Methenyltetrahydrofolate (R02301, EC 6.3.3.2). Catalysed by 5-formyltetrahydrofolate cyclo-ligase: CX676_07925, CX676_21035.
  5,10-Methenyltetrahydrofolate => Tetrahydrofolate. 5'-Phosphoribosylglycinamide + 5,10-Methenyltetrahydrofolate + H2O <=> 5'-Phosphoribosyl-N-formylglycinamide + Tetrahydrofolate (R04326, EC 2.1.2.2). Catalysed by phosphoribosylglycinamide formyltransferase 1: CX676_02010.
  10-Formyltetrahydrofolate => Tetrahydrofolate. 10-Formyltetrahydrofolate + H2O <=> Formate + Tetrahydrofolate (R00944, EC 3.5.1.10). Catalysed by formyltetrahydrofolate deformylase: purU (CX676_01835), purU (CX676_05375).
  10-Formyltetrahydrofolate <=> Tetrahydrofolate. 10-Formyltetrahydrofolate + 5'-Phosphoribosylglycinamide <=> Tetrahydrofolate + 5'-Phosphoribosyl-N-formylglycinamide (R04325, EC 2.1.2.2). Catalysed by phosphoribosylglycinamide formyltransferase 1: CX676_02010.
  10-Formyltetrahydrofolate <=> Tetrahydrofolate. 10-Formyltetrahydrofolate + 1-(5'-Phosphoribosyl)-5-amino-4-imidazolecarboxamide <=> Tetrahydrofolate + 1-(5'-Phosphoribosyl)-5-formamido-4-imidazolecarboxamide (R04560, EC 2.1.2.3). Catalysed by phosphoribosylaminoimidazolecarboxamide formyltransferase / IMP cyclohydrolase: purH (CX676_13050).

## Other genes on the map
  gcvP (CX676_14255): glycine dehydrogenase (aminomethyl-transferring) [K00281; EC 1.4.4.2]
  lpdA (CX676_00460): dihydrolipoyl dehydrogenase [K00382; EC 1.8.1.4]
  lpdA (CX676_02405): dihydrolipoyl dehydrogenase [K00382; EC 1.8.1.4]
  lpdA (CX676_21625): dihydrolipoyl dehydrogenase [K00382; EC 1.8.1.4]
  gcvH (CX676_14250): glycine cleavage system protein H [K02437]

## Modules complete in this genome
  C1-unit interconversion, prokaryotes (M00140)
  Betaine biosynthesis, choline => betaine (M00555)
  Glycine cleavage system (M00621)
